Pathway: Th1 and Th2 cell differentiation - Camelus dromedarius (Arabian camel)
KEGG pathway cdk04658
Organism: Camelus dromedarius (Arabian camel) (Eukaryotes > Animals > Mammals > Artiodactyla)
The steps and any description are KEGG's general ones. This genome's genes are matched to them by orthology.
Class: Organismal Systems > Immune system

Interactions and regulation (reference wiring, genes placed by orthology)
  Key: -> activation, -| inhibition, => induced expression, =| repressed expression, --- binding, -+- dissociation, ..> indirect effect, -/- lost interaction, ... state change.
  DLL3/DLL1/DLL4 -> NOTCH3
  NOTCH3 -> the complex of MAML3 group (MAML3, MAML2, MAML1, 116151573 [MAML]) + RBPJL/RBPJ; the complex of NFKB1 + RELA
  the complex of NFKB1 + RELA => IFNG
  the complex of MAML3 group + RBPJL/RBPJ => TBX21
  IFNG -> IFNGR1/IFNGR2
  IFNGR1/IFNGR2 -> STAT1
  IFNGR1/IFNGR2 --- JAK1/JAK2
  STAT1 => TBX21; IFNG; IL12RB1/IL12RB2
  IL12A/IL12B -> IL12RB1/IL12RB2
  IL12RB1/IL12RB2 -> STAT4
  IL12RB1/IL12RB2 --- JAK2; TYK2
  STAT4 => TBX21; IFNG; IL12RB1/IL12RB2
  CD4 --- LCK
  LCK -> 105099801 [ZAP70]
  105099801 [ZAP70] -> LAT
  LAT -> PLCG1
  PLCG1 -> D-myo-Inositol 1,4,5-trisphosphate; Diacylglycerol
  Diacylglycerol -> PRKCQ
  PRKCQ -> CHUK/IKBKB/IKBKG (indirect effect)
  CHUK/IKBKB/IKBKG phosphorylates NFKBIB/NFKBIA/NFKBIE
  Calcium cation -> PPP3CA group (PPP3CA, PPP3CB, PPP3CC, PPP3R2, PPP3R1)
  PPP3CA group -> NFATC2/NFATC1/NFATC3 (dephosphorylation)
  NFATC2/NFATC1/NFATC3 => TBX21; IFNG; IL12RB1/IL12RB2; GATA3; IL2RA; IL4R; IL4; IL2; IL5; IL13
  105101397 [MHC2] group (105101397 [MHC2], 105101401 [MHC2], 105101402 [MHC2], 105101408 [MHC2], 105101409 [MHC2], 105101410 [MHC2], 105101411 [MHC2], 105101412 [MHC2], 105101413 [MHC2], 105101414 [MHC2], 105101433 [MHC2], 105101434 [MHC2], 105101437 [MHC2], 116147669 [MHC2], 116147670 [MHC2]) -> CD247
  CD247 --- 105099801 [ZAP70]
  MAPK1/MAPK3 -> FOS (phosphorylation)
  FOS => TBX21; IFNG; IL12RB1/IL12RB2; GATA3; IL2RA; IL4R; IL4; IL2; IL5; IL13
  NFKB1/RELA -+- NFKBIB/NFKBIA/NFKBIE
  NFKB1/RELA => TBX21; IFNG; IL12RB1/IL12RB2; GATA3; IL2RA; IL4R; IL4; IL2; IL5; IL13
  IL2 -> IL2RA/IL2RB/IL2RG
  IL2RA/IL2RB/IL2RG -> STAT5B/105090457 [STAT5A]
  IL2RA/IL2RB/IL2RG --- JAK1/JAK3
  STAT5B/105090457 [STAT5A] => GATA3; IL2RA; IL4R; IL4; IL2
  MAPK11 group (MAPK11, MAPK12, MAPK13, MAPK14) -> JUN (phosphorylation)
  JUN => TBX21; IFNG; IL12RB1/IL12RB2; GATA3; IL2RA; IL4R; IL4; IL2; IL5; IL13
  MAPK10/MAPK8/MAPK9 -> JUN (phosphorylation)
  IL4 -> IL4R
  IL4R -> STAT6
  IL4R --- JAK1/JAK3
  STAT6 => GATA3; IL2RA; IL4R; IL4; IL2
  GATA3 => GATA3; IL2RA; IL4R; IL4; IL2; IL5; IL13; MAF
  GATA3 -| TBX21
  GATA3 =| IL12RB1/IL12RB2
  TBX21 => IFNG; IL12RB1/IL12RB2
  TBX21 =| GATA3; IL4
  TBX21 --- RUNX3
  JAG1/JAG2 -> NOTCH1/NOTCH2
  NOTCH1/NOTCH2 -> the complex of MAML3 group + RBPJL/RBPJ
  the complex of MAML3 group + RBPJL/RBPJ => GATA3; IL4
  MAF => IL2RA; IL4R; IL4

Genes
  PLCG1 (105085024): 1-phosphatidylinositol 4,5-bisphosphate phosphodiesterase gamma-1 isoform X1 [K01116; EC 3.1.4.11]
  NFKB1 (105089560): nuclear factor NF-kappa-B p105 subunit isoform X1 [K02580]
  NFKBIB (105093305): NF-kappa-B inhibitor beta [K02581]
  NOTCH1 (105105795): neurogenic locus notch homolog protein 1 [K02599]
  PPP3CA (105089593): serine/threonine-protein phosphatase 2B catalytic subunit alpha isoform isoform X1 [K04348; EC 3.1.3.16]
  PPP3CB (105092463): serine/threonine-protein phosphatase 2B catalytic subunit beta isoform isoform X1 [K04348; EC 3.1.3.16]
  PPP3CC (105102643): serine/threonine-protein phosphatase 2B catalytic subunit gamma isoform isoform X1 [K04348; EC 3.1.3.16]
  MAPK1 (105095214): mitogen-activated protein kinase 1 [K04371; EC 2.7.11.24]
  MAPK3 (105102769): mitogen-activated protein kinase 3 [K04371; EC 2.7.11.24]
  FOS (105086086): proto-oncogene c-Fos [K04379]
  MAPK10 (105091591): mitogen-activated protein kinase 10 isoform X4 [K04440; EC 2.7.11.24]
  MAPK8 (105094659): mitogen-activated protein kinase 8 isoform X1 [K04440; EC 2.7.11.24]
  MAPK9 (105100625): mitogen-activated protein kinase 9 isoform X1 [K04440; EC 2.7.11.24]
  MAPK11 (105090355): mitogen-activated protein kinase 11 [K04441; EC 2.7.11.24]
  MAPK12 (105090356): mitogen-activated protein kinase 12 isoform X1 [K04441; EC 2.7.11.24]
  MAPK13 (105101337): mitogen-activated protein kinase 13 isoform X2 [K04441; EC 2.7.11.24]
  MAPK14 (105101338): mitogen-activated protein kinase 14 isoform X1 [K04441; EC 2.7.11.24]
  NFATC1 (105103850): LOW QUALITY PROTEIN: nuclear factor of activated T-cells, cytoplasmic 1 [K04446]
  JAK2 (105101970): tyrosine-protein kinase JAK2 [K04447; EC 2.7.10.2]
  JUN (105092850): LOW QUALITY PROTEIN: transcription factor AP-1 [K04448]
  CHUK (105084316): inhibitor of nuclear factor kappa-B kinase subunit alpha isoform X1 [K04467; EC 2.7.11.10]
  IFNG (105101111): interferon gamma [K04687]
  NFKBIA (105092140): NF-kappa-B inhibitor alpha [K04734]
  RELA (105102595): transcription factor p65 isoform X1 [K04735]
  IL12RB1 (105101865): interleukin-12 receptor subunit beta-1 [K05063]
  IL12RB2 (105096624): interleukin-12 receptor subunit beta-2 isoform X1 [K05064]
  IL2RA (105091372): interleukin-2 receptor subunit alpha [K05068]
  IL2RB (105101578): interleukin-2 receptor subunit beta isoform X2 [K05069]
  IL2RG (105087982): cytokine receptor common subunit gamma isoform X1 [K05070]
  IL4R (105098257): interleukin-4 receptor subunit alpha isoform X1 [K05071]
  IFNGR1 (105092040): interferon gamma receptor 1 isoform X1 [K05132]
  IFNGR2 (105089867): interferon gamma receptor 2 isoform X1 [K05133]
  IL12A (105094260): interleukin-12 subunit alpha isoform X2 [K05406]
  IL12B (105099900): interleukin-12 subunit beta [K05425]
  IL5 (105090101): interleukin-5 [K05428]
  IL2 (105093664): interleukin 2 precursor [K05429]
  IL4 (105090136): interleukin 4 precursor [K05430]
  IL13 (105090128): interleukin-13 isoform X2 [K05435]
  LCK (105085793): tyrosine-protein kinase Lck isoform X1 [K05856; EC 2.7.10.2]
  NFKBIE (105088640): NF-kappa-B inhibitor epsilon [K05872]
  DLL3 (105093387): delta [K06051]
  DLL1 (105093899): delta [K06051]
  DLL4 (105096864): delta [K06051]
  JAG1 (105101195): jagged-1 [K06052]
  RBPJL (105087818): recombining binding protein suppressor of hairless-like protein isoform X1 [K06053]
  RBPJ (105096209): recombining binding protein suppressor of hairless isoform X3 [K06053]
  MAML3 (105087100): mastermind [K06061]
  MAML2 (105087190): mastermind [K06061]
  MAML1 (105100642): mastermind [K06061]
  116151573: mastermind [K06061]
  PPP3R2 (116152568): calcineurin subunit B type 2 [K06268]
  PPP3R1 (116157512): calcineurin subunit B type 1 [K06268]
  CD3D (105090171): T-cell surface glycoprotein CD3 delta chain [K06450]
  CD3E (105090174): T-cell surface glycoprotein CD3 epsilon chain [K06451]
  CD3G (105090170): T-cell surface glycoprotein CD3 gamma chain isoform X1 [K06452]
  CD247 (105092725): T-cell surface glycoprotein CD3 zeta chain isoform X1 [K06453]
  CD4 (105098206): LOW QUALITY PROTEIN: T-cell surface glycoprotein CD4 [K06454]
  105101397: HLA class II histocompatibility antigen, DO alpha chain [K06752]
  105101401: HLA class II histocompatibility antigen, DM alpha chain isoform X1 [K06752]
  105101402: HLA class II histocompatibility antigen, DM beta chain [K06752]
  105101408: HLA class II histocompatibility antigen, DO beta chain [K06752]
  105101409: LOW QUALITY PROTEIN: SLA class II histocompatibility antigen, DQ haplotype D alpha chain-like [K06752]
  105101410: LOW QUALITY PROTEIN: DLA class II histocompatibility antigen, DR-1 beta chain-like [K06752]
  105101411: boLa class II histocompatibility antigen, DQB*0101 beta chain [K06752]
  105101412: SLA class II histocompatibility antigen, DQ haplotype D alpha chain [K06752]
  105101413: LOW QUALITY PROTEIN: DLA class II histocompatibility antigen, DR-1 beta chain-like [K06752]
  105101414: mamu class II histocompatibility antigen, DR alpha chain [K06752]
  105101433: HLA class II histocompatibility antigen, DP beta 1 chain [K06752]
  105101434: HLA class II histocompatibility antigen, DP alpha 1 chain [K06752]
  105101437: HLA class II histocompatibility antigen, DRB1-1 beta chain-like isoform X2 [K06752]
  116147669: LOW QUALITY PROTEIN: boLa class II histocompatibility antigen, DQB*0101 beta chain-like [K06752]
  116147670: SLA class II histocompatibility antigen, DQ haplotype D alpha chain [K06752]
  IKBKB (105086448): inhibitor of nuclear factor kappa-B kinase subunit beta [K07209; EC 2.7.11.10]
  IKBKG (105106603): NF-kappa-B essential modulator isoform X1 [K07210]
  105099801: tyrosine-protein kinase ZAP-70 isoform X1 [K07360; EC 2.7.10.2]
  LAT (105102785): linker for activation of T-cells family member 1 isoform X1 [K07362]
  MAF (105089428): LOW QUALITY PROTEIN: transcription factor Maf [K09035]
  RUNX3 (105097273): runt-related transcription factor 3 isoform X1 [K09279]
  TBX21 (105106947): T-box transcription factor TBX21 [K10166]
  JAK1 (105107124): tyrosine-protein kinase JAK1 [K11217; EC 2.7.10.2]
  JAK3 (105101858): tyrosine-protein kinase JAK3 [K11218; EC 2.7.10.2]
  TYK2 (105087637): non-receptor tyrosine-protein kinase TYK2 isoform X1 [K11219; EC 2.7.10.2]
  STAT1 (105088783): signal transducer and activator of transcription 1-alpha/beta isoform X2 [K11220]
  STAT4 (105088786): signal transducer and activator of transcription 4 [K11222]
  105090457: signal transducer and activator of transcription 5A [K11223]
  STAT5B (105090456): signal transducer and activator of transcription 5B [K11224]
  STAT6 (105098305): signal transducer and activator of transcription 6 isoform X2 [K11225]
  NFATC2 (105105081): nuclear factor of activated T-cells, cytoplasmic 2 isoform X4 [K17332]
  NFATC3 (105088479): nuclear factor of activated T-cells, cytoplasmic 3 isoform X1 [K17333]
  GATA3 (105091366): trans-acting T-cell-specific transcription factor GATA-3 isoform X1 [K17895]
  PRKCQ (105091352): protein kinase C theta type isoform X2 [K18052; EC 2.7.11.13]
  NOTCH2 (105089487): neurogenic locus notch homolog protein 2 [K20994]
  NOTCH3 (105105157): neurogenic locus notch homolog protein 3 [K20995]
  JAG2 (105104858): jagged-2 [K21635]
